L-threonine biosynthesis in Natronorubrum texcoconense

Class: Amino-acid biosynthesis. Proteins placed by automatic annotation (unreviewed entries).

Sub-pathway: L-threonine from L-aspartate
Step 1 of 5: aspartate kinase (EC 2.7.2.4). Genes: SAMN04515672_0101 (A0A1G9H1H5)
  L-aspartate + ATP = 4-phospho-L-aspartate + ADP [RHEA:23776]
Step 4 of 5: homoserine kinase (EC 2.7.1.39). Genes: thrB (SAMN04515672_0216, A0A1G8SX34)
  L-homoserine + ATP = O-phospho-L-homoserine + ADP + H(+) [RHEA:13985]

Not placed at a step:
Other members. Genes: SAMN04515672_0449 (A0A1G8TFD7), SAMN04515672_3005 (A0A1G9BM48)
